L-valine biosynthesis in Pseudonocardia kunmingensis

Class: Amino-acid biosynthesis. Proteins placed by automatic annotation (unreviewed entries).

Sub-pathway: L-valine from pyruvate
Step 1 of 4: acetolactate synthase (EC 2.2.1.6). Genes: FB558_1647 (A0A543DZW4), FB558_1648 (A0A543E058)
  2 pyruvate + H(+) = (2S)-2-acetolactate + CO2 [RHEA:25249]
Step 2 of 4: ketol-acid reductoisomerase (NADP(+)) (EC 1.1.1.86); ketol-acid reductoisomerase [NAD(P)(+)] (EC 1.1.1.383). Genes: ilvC (FB558_1646, A0A543DZU1)
  (2R)-2,3-dihydroxy-3-methylbutanoate + NADP(+) = (2S)-2-acetolactate + NADPH + H(+) [RHEA:22068]
  (2R,3R)-2,3-dihydroxy-3-methylpentanoate + NADP(+) = (S)-2-ethyl-2-hydroxy-3-oxobutanoate + NADPH + H(+) [RHEA:13493]
Step 3 of 4: dihydroxy-acid dehydratase (EC 4.2.1.9). Genes: ilvD (FB558_6283, A0A543D9N9), ilvD (FB558_1653, A0A543E010)
  (2R)-2,3-dihydroxy-3-methylbutanoate = 3-methyl-2-oxobutanoate + H2O [RHEA:24809]
  (2R,3R)-2,3-dihydroxy-3-methylpentanoate = (S)-3-methyl-2-oxopentanoate + H2O [RHEA:27694]
Step 4 of 4: branched-chain-amino-acid transaminase (EC 2.6.1.42). Genes: FB558_3464 (A0A543DNN2)
  L-isoleucine + 2-oxoglutarate = (S)-3-methyl-2-oxopentanoate + L-glutamate [RHEA:24801]
  L-leucine + 2-oxoglutarate = 4-methyl-2-oxopentanoate + L-glutamate [RHEA:18321]
  L-valine + 2-oxoglutarate = 3-methyl-2-oxobutanoate + L-glutamate [RHEA:24813]
